Molybdopterin biosynthesis in Thiocapsa rosea

Class: Cofactor biosynthesis. Proteins placed by automatic annotation (unreviewed entries).

Member: molybdopterin synthase (EC 2.8.1.12). Genes: BDD21_1290 (A0A495V3F0)
  2 [molybdopterin-synthase sulfur-carrier protein]-C-terminal-Gly-aminoethanethioate + cyclic pyranopterin phosphate + H2O = molybdopterin + 2 [molybdopterin-synthase sulfur-carrier protein]-C-terminal Gly-Gly + 2 H(+) [RHEA:26333]
Member: molybdopterin molybdotransferase (EC 2.10.1.1). Genes: BDD21_3857 (A0A495VEU3)
  adenylyl-molybdopterin + molybdate = Mo-molybdopterin + AMP + H(+) [RHEA:35047]
Member: GTP 3',8-cyclase (EC 4.1.99.22). Genes: moaA (BDD21_3852, A0A495VAN3), moaA (BDD21_4542, A0A495VC74)
  GTP + AH2 + S-adenosyl-L-methionine = (8S)-3',8-cyclo-7,8-dihydroguanosine 5'-triphosphate + 5'-deoxyadenosine + L-methionine + A + H(+) [RHEA:49576]
Member: cyclic pyranopterin monophosphate synthase (EC 4.6.1.17). Genes: moaC (BDD21_1116, A0A495V503)
  (8S)-3',8-cyclo-7,8-dihydroguanosine 5'-triphosphate = cyclic pyranopterin phosphate + diphosphate [RHEA:49580]
Other members. Genes: BDD21_3856 (A0A495VD87)
